A KEGG organism pathway
Organism: Kutzneria albida (Prokaryotes > Bacteria > Actinomycetota > Kutzneria)
Projected from a reference pathway through KEGG orthologs, so not all of it need apply to this organism.

Reactions:
  Chorismate => 2-Amino-2-deoxyisochorismate. 2-Amino-2-deoxyisochorismate + L-Glutamate <=> Chorismate + L-Glutamine (R08956, EC 2.6.1.86). Catalysed by 2-amino-4-deoxychorismate synthase: KALB_2053.
  Chorismate => Anthranilate. Chorismate + L-Glutamine <=> Anthranilate + Pyruvate + L-Glutamate (R00986, EC 4.1.3.27). Catalysed by anthranilate synthase component I: KALB_7044.

Name of this pathway: Phenazine biosynthesis - Kutzneria albida
KEGG pathway kal00405
Class: Metabolism > Biosynthesis of other secondary metabolites
